Adenosylcobalamin biosynthesis in Acidipropionibacterium virtanenii

Class: Cofactor biosynthesis. Proteins placed by automatic annotation (unreviewed entries).

Sub-pathway: cob(II)yrinate a,c-diamide from precorrin-2 (aerobic route)
Step 9 of 10: hydrogenobyrinic acid a,c-diamide synthase (glutamine-hydrolyzing) (EC 6.3.5.9). Genes: cobB_2 (JS278_02439, A0A344UWC9)
  hydrogenobyrinate + 2 L-glutamine + 2 ATP + 2 H2O = hydrogenobyrinate a,c-diamide + 2 L-glutamate + 2 ADP + 2 phosphate + 2 H(+) [RHEA:12544]

Sub-pathway: adenosylcobalamin from cob(II)yrinate a,c-diamide
Step 2 of 7: corrinoid adenosyltransferase (EC 2.5.1.17). Genes: JS278_01547 (A0A344UTW3)
  2 cob(II)yrinate a,c diamide + reduced [electron-transfer flavoprotein] + 2 ATP = 2 adenosylcob(III)yrinate a,c-diamide + 2 triphosphate + oxidized [electron-transfer flavoprotein] + 3 H(+) [RHEA:11528]
  2 cob(II)alamin + reduced [electron-transfer flavoprotein] + 2 ATP = 2 adenosylcob(III)alamin + 2 triphosphate + oxidized [electron-transfer flavoprotein] + 3 H(+) [RHEA:28671]
Step 5 of 7: adenosylcobinamide-phosphate guanylyltransferase (EC 2.7.7.62); adenosylcobinamide kinase (EC 2.7.1.156). Genes: cobU (JS278_02435, A0A344UWC5)
  adenosylcob(III)inamide phosphate + GTP + H(+) = adenosylcob(III)inamide-GDP + diphosphate [RHEA:22712]
  adenosylcob(III)inamide + ATP = adenosylcob(III)inamide phosphate + ADP + H(+) [RHEA:15769]
  adenosylcob(III)inamide + GTP = adenosylcob(III)inamide phosphate + GDP + H(+) [RHEA:15765]
Step 7 of 7: adenosylcobinamide-GDP ribazoletransferase (EC 2.7.8.26). Genes: cobS (JS278_02434, A0A344UWC4)
  alpha-ribazole 5'-phosphate + adenosylcob(III)inamide-GDP = adenosylcob(III)alamin 5'-phosphate + GMP + H(+) [RHEA:23560]
  alpha-ribazole + adenosylcob(III)inamide-GDP = adenosylcob(III)alamin + GMP + H(+) [RHEA:16049]

Not placed at a step:
Other members. Genes: cobK (JS278_02437, A0A344UWC7), cobL (JS278_02441, A0A344UWD1), cbiM (JS278_02445, A0A344UWD5), cobH (JS278_02446, A0A344UWD6), cbiH (JS278_02449, A0A344UWD9), cobI (JS278_02451, A0A344UWE1), cobQ_2 (JS278_02452, A0A344UWE2), cobD (JS278_02453, A0A344UWE3)
